Pentose phosphate pathway in Mucilaginibacter pedocola

Class: Carbohydrate degradation. Proteins placed by automatic annotation (unreviewed entries).

Sub-pathway: D-glyceraldehyde 3-phosphate and beta-D-fructose 6-phosphate from D-ribose 5-phosphate and D-xylulose 5-phosphate (non-oxidative stage)
Step 2 of 3: transaldolase (EC 2.2.1.2). Genes: tal (BC343_21055, A0A1S9PKG3)
  D-sedoheptulose 7-phosphate + D-glyceraldehyde 3-phosphate = D-erythrose 4-phosphate + beta-D-fructose 6-phosphate [RHEA:17053]

Sub-pathway: D-ribulose 5-phosphate from D-glucose 6-phosphate (oxidative stage)
Step 1 of 3: glucose-6-phosphate dehydrogenase (NADP(+)) (EC 1.1.1.49); glucose-6-phosphate dehydrogenase [NAD(P)(+)] (EC 1.1.1.363). Genes: zwf (BC343_21070, A0A1S9PKG5)
  D-glucose 6-phosphate + NADP(+) = 6-phospho-D-glucono-1,5-lactone + NADPH + H(+) [RHEA:15841]
Step 2 of 3: 6-phosphogluconolactonase (EC 3.1.1.31). Genes: pgl (BC343_21075, A0A1S9PKH9)
  6-phospho-D-glucono-1,5-lactone + H2O = 6-phospho-D-gluconate + H(+) [RHEA:12556]
Step 3 of 3: phosphogluconate dehydrogenase (NADP(+)-dependent, decarboxylating) (EC 1.1.1.44). Genes: BC343_21065 (A0A1S9PKJ2)
  6-phospho-D-gluconate + NADP(+) = D-ribulose 5-phosphate + CO2 + NADPH [RHEA:10116]
